Vesicle trafficking > post-Golgi trafficking > clathrin coated vesicle (CCV) machinery > AP-2 cargo adaptor complex > medium subunit mu (AP2M)
Gossypium hirsutum, MapMan bin assignment (PLAZA 5.0)

Identifier: 22.3.1.3.3
Parent bin: Vesicle trafficking > post-Golgi trafficking > clathrin coated vesicle (CCV) machinery > AP-2 cargo adaptor complex

Genes assigned to this bin (4):
- Gohir.A03G001700
- Gohir.D03G170600
- Gohir.A11G030200
- Gohir.D11G028800
